One subsystem of EMBL GEMs Thermus brockianus GE 1, a genome-scale metabolic model of Thermus brockianus GE 1: 3 reactions and 6 genes.
The model file names no subsystems; reactions are grouped by the subsystem or pathway that their identifiers have in BiGG, VMH, KEGG or MetaCyc, so a group may be only a fragment of its pathway.

reaction | equation | compartment | EC | gene rule | PMID
Murein L,D-endopeptidase (murein3px3p) (periplasm) | H2O + Two disacharide linked murein units, tripeptide crosslinked tripeptide (A2pm->A2pm) (middle of chain) -> Two linked disacharide tripeptide murein units (uncrosslinked, middle of chain) | periplasm | - | WP_071676604.1 or WP_071677160.1 or WP_071677650.1 | -
Murein lytic transglycosylase (murein3p3p) (periplasm) | Two linked disacharide tripeptide murein units (uncrosslinked, middle of chain) -> 2 N-Acetyl-D-glucosamine(anhydrous)N-Acetylmuramyl-tripeptide | periplasm | - | WP_071676573.1 | -
N-Acetyl-D-glucosamine(anhydrous)N-Acetylmuramyl-tripeptide amidase (periplasm) | N-Acetyl-D-glucosamine(anhydrous)N-Acetylmuramyl-tripeptide + H2O -> L-alanine-D-glutamate-meso-2,6-diaminoheptanedioate + N-Acetyl-D-glucosamine(anhydrous)N-Acetylmuramic acid | periplasm | - | WP_071677096.1 or WP_071677827.1 | -

Subsystem: Murein Recycling